Propanoate metabolism - Flavobacterium nakdongense
KEGG pathway fnd00640
Organism: Flavobacterium nakdongense (Prokaryotes > Bacteria > Bacteroidota > Flavobacterium)
Projected from a reference pathway through KEGG orthologs, so not all of it need apply to this organism.
Only part of this genome's gene assignments is listed here.
Class: Metabolism > Carbohydrate metabolism

Propanoyl-CoA metabolism, propanoyl-CoA => succinyl-CoA (module M00741, partly present):
1) Propanoyl-CoA => (S)-Methylmalonyl-CoA. Reaction R01859.
2) (S)-Methylmalonyl-CoA <=> (R)-Methylmalonyl-CoA. (R)-Methylmalonyl-CoA <=> (S)-Methylmalonyl-CoA (R02765, EC 5.1.99.1). Catalysed by methylmalonyl-CoA/ethylmalonyl-CoA epimerase: mce (RF683_00975).
3) (R)-Methylmalonyl-CoA <=> Succinyl-CoA (R00833, EC 5.4.99.2). Catalysed by methylmalonyl-CoA mutase: scpA (RF683_03350), RF683_03355.

Further reactions:
- Propanoyl-CoA <=> Propionyladenylate. Propionyladenylate + CoA <=> AMP + Propanoyl-CoA (R00926, EC 6.2.1.1). Catalysed by acetyl-CoA synthetase: acs (RF683_04755).
- Propionyladenylate <=> Propanoate. ATP + Propanoate <=> Diphosphate + Propionyladenylate (R01354, EC 6.2.1.1). Catalysed by acetyl-CoA synthetase: acs.
- Enzyme N6-(dihydrolipoyl)lysine => Enzyme N6-(lipoyl)lysine. Enzyme N6-(dihydrolipoyl)lysine + NAD+ <=> Enzyme N6-(lipoyl)lysine + NADH + H+ (R07618, EC 1.8.1.4). Catalysed by dihydrolipoyl dehydrogenase: lpdA (RF683_05145), lpdA (RF683_06815).
- Acetyl-CoA => Malonyl-CoA. ATP + Acetyl-CoA + HCO3- <=> ADP + Orthophosphate + Malonyl-CoA (R00742, EC 6.4.1.2). Catalysed by acetyl-CoA carboxylase, biotin carboxylase subunit: accC (RF683_00935); acetyl-CoA carboxylase carboxyl transferase subunit beta: accD (RF683_08515); acetyl-CoA carboxylase biotin carboxyl carrier protein: accB (RF683_00940).
- Succinate <=> Succinyl-CoA. ATP + Succinate + CoA <=> ADP + Orthophosphate + Succinyl-CoA (R00405, EC 6.2.1.5). Catalysed by succinyl-CoA synthetase alpha subunit: sucD (RF683_04830); succinyl-CoA synthetase beta subunit: sucC (RF683_05760).
- Methylglyoxal => Hydroxyacetone. Methylglyoxal + NADPH + H+ <=> Hydroxyacetone + NADP+ (R02528, EC 1.1.1.-). Catalysed by NADP-dependent alcohol dehydrogenase: RF683_06645.
